Scf00153.g10750 targets
Utricularia gibba, PlantRegMap

Method: promoter motif matches that lie in conserved elements or pass the FunTFBS conservation filter

Targets with a functional binding site (FunTFBS) (31):
Scf00840.g22158, Scf01114.g23775, Scf00030.g3826, Scf00296.g14922, Scf00035.g4195, Scf00764.g21545, Scf00025.g3278, Scf00118.g9349, Scf00162.g11120, Scf00016.g2314, Scf00250.g13771, Scf00025.g3277, Scf00025.g3328, Scf00276.g14419, Scf00789.g21781, Scf00742.g21338, Scf00941.g22843, Scf00676.g20723, Scf00124.g9638, Scf01119.g23800, Scf00296.g14923, Scf00708.g21016, Scf00789.g21780, Scf00521.g18984, Scf00276.g14418,
Scf00033.g4072, Scf00313.g15260, Scf00762.g21518, Scf00223.g13058, Scf00668.g20653, Scf00035.g4237

Targets with a motif in a conserved element (260):
Scf00214.g12795, Scf00696.g20896, Scf00749.g21399, Scf00635.g20309, Scf00018.g2582, Scf00133.g10020, Scf00701.g20946, Scf00041.g4772, Scf00255.g13918, Scf00061.g6252, Scf00845.g22207, Scf00133.g10031, Scf00027.g3431, Scf00785.g21744, Scf00055.g5841, Scf00530.g19070, Scf00384.g16719, Scf00787.g21758, Scf00129.g9851, Scf00167.g11303, Scf00004.g831, Scf00376.g16533, Scf00275.g14388, Scf00410.g17185, Scf00037.g4395,
Scf00204.g12482, Scf00006.g1196, Scf00389.g16796, Scf00082.g7450, Scf00536.g19164, Scf00410.g17186, Scf00563.g19492, Scf00335.g15722, Scf00055.g5849, Scf00170.g11398, Scf00390.g16803, Scf00034.g4136, Scf01086.g23652, Scf00583.g19761, Scf00340.g15820, Scf00900.g22591, Scf00146.g10483, Scf00138.g10177, Scf00401.g17046, Scf00016.g2294, Scf00108.g8838, Scf00213.g12751, Scf00151.g10678, Scf00019.g2686, Scf00190.g11977,
Scf00485.g18446, Scf00053.g5673, Scf00287.g14714, Scf00725.g21176, Scf00194.g12109, Scf00043.g4963, Scf00896.g22568, Scf00785.g21745, Scf00008.g1446, Scf01256.g24317, Scf00535.g19143, Scf00029.g3644, Scf00624.g20185, Scf01039.g23407, Scf01003.g23206, Scf00069.g6754, Scf00091.g7990, Scf00049.g5382, Scf01026.g23337, Scf00488.g18511, Scf00116.g9274, Scf00720.g21124, Scf00488.g18500, Scf00117.g9288, Scf00233.g13365,
Scf01230.g24240, Scf00018.g2592, Scf00026.g3355, Scf00488.g18504, Scf00629.g20247, Scf00149.g10611, Scf00003.g634, Scf00375.g16515, Scf00234.g13392, Scf00027.g3513, Scf00390.g16804, Scf00009.g1488, Scf00006.g1146, Scf00148.g10549, Scf00331.g15640, Scf00005.g934, Scf00100.g8431, Scf00062.g6286, Scf00493.g18575, Scf00340.g15817, Scf01118.g23798, Scf00028.g3601, Scf00006.g1195, Scf01135.g23873, Scf00051.g5505,
Scf00803.g21898, Scf00696.g20897, Scf00455.g17964, Scf00041.g4773, Scf01166.g24017, Scf01067.g23563, Scf00026.g3368, Scf00545.g19286, Scf00221.g13024, Scf01183.g24072, Scf00121.g9493, Scf00198.g12257, Scf00618.g20130, Scf00599.g19925, Scf00044.g5002, Scf00215.g12836, Scf00323.g15468, Scf00309.g15211, Scf00479.g18319, Scf00858.g22298, Scf00190.g11967, Scf00215.g12835, Scf00236.g13461, Scf00300.g15009, Scf00287.g14715,
Scf00115.g9193, Scf00021.g2962, Scf00108.g8843, Scf00202.g12415, Scf00002.g417, Scf00170.g11419, Scf00133.g10021, Scf00028.g3564, Scf00122.g9543, Scf00800.g21863, Scf01120.g23807, Scf00951.g22911, Scf00160.g11046, Scf00045.g5083, Scf00134.g10062, Scf00989.g23149, Scf00596.g19891, Scf00690.g20840, Scf00153.g10734, Scf00147.g10511, Scf00276.g14421, Scf00021.g2933, Scf00381.g16651, Scf00097.g8329, Scf00016.g2303,
Scf00121.g9499, Scf00132.g10002, Scf00238.g13495, Scf00104.g8683, Scf00177.g11594, Scf00499.g18666, Scf01166.g24018, Scf00088.g7795, Scf00640.g20353, Scf00091.g7973, Scf00237.g13477, Scf00027.g3467, Scf01084.g23641, Scf00013.g1970, Scf00028.g3565, Scf00013.g1971, Scf00828.g22076, Scf00770.g21603, Scf00040.g4688, Scf00001.g95, Scf01034.g23383, Scf00390.g16814, Scf01064.g23545, Scf00083.g7550, Scf00088.g7794,
Scf00374.g16503, Scf00167.g11302, Scf00488.g18503, Scf00054.g5782, Scf00331.g15647, Scf00100.g8442, Scf00946.g22876, Scf00907.g22637, Scf00191.g12029, Scf00297.g14957, Scf00008.g1342, Scf00133.g10030, Scf00158.g10961, Scf00282.g14582, Scf00028.g3561, Scf00315.g15322, Scf00033.g4096, Scf00009.g1585, Scf00158.g10960, Scf00039.g4577, Scf00959.g22966, Scf00096.g8291, Scf00434.g17626, Scf00767.g21569, Scf00015.g2236,
Scf00534.g19131, Scf00205.g12518, Scf00093.g8072, Scf00105.g8716, Scf00485.g18447, Scf00061.g6251, Scf00610.g20060, Scf00148.g10550, Scf00117.g9311, Scf00619.g20139, Scf00072.g6891, Scf00549.g19332, Scf01205.g24156, Scf00008.g1456, Scf01114.g23777, Scf00759.g21495, Scf00776.g21661, Scf00574.g19646, Scf00325.g15520, Scf00288.g14740, Scf00120.g9459, Scf00455.g17969, Scf00767.g21577, Scf00419.g17353, Scf00115.g9170,
Scf00126.g9731, Scf00049.g5406, Scf00504.g18718, Scf00156.g10878, Scf00160.g11028, Scf00529.g19058, Scf01089.g23670, Scf00963.g22997, Scf00277.g14462, Scf00045.g5057, Scf00077.g7156, Scf00077.g7166, Scf00640.g20352, Scf00042.g4867, Scf00629.g20246, Scf00330.g15618, Scf00776.g21660, Scf00285.g14666, Scf00229.g13253, Scf00022.g3011, Scf01186.g24084, Scf00204.g12481, Scf00603.g19985, Scf00164.g11203, Scf00115.g9201,
Scf00624.g20184, Scf00001.g300, Scf00348.g15983, Scf00127.g9752, Scf00123.g9583, Scf00146.g10468, Scf00248.g13726, Scf00482.g18375, Scf00132.g9961, Scf01222.g24216
